A KEGG organism pathway
Organism: Euwallacea fornicatus (polyphagous shot-hole borer) (Eukaryotes > Animals > Insects > Coleoptera)
The steps and any description are KEGG's general ones. This genome's genes are matched to them by orthology.
Only part of this genome's gene assignments is listed here.

Reaction sequence 1 (genes listed for only part of it)
1. 4-Hydroxybenzoate + all-trans-Polyprenyl diphosphate => 4-Hydroxy-3-polyprenylbenzoate. all-trans-Polyprenyl diphosphate + 4-Hydroxybenzoate <=> 4-Hydroxy-3-polyprenylbenzoate + Diphosphate (R05000, EC 2.5.1.39). Catalysed by 4-hydroxybenzoate polyprenyltransferase: Coq2 (136345136).
2. 4-Hydroxy-3-polyprenylbenzoate => 3,4-Dihydroxy-5-polyprenylbenzoate. 4-Hydroxy-3-polyprenylbenzoate + 2 Reduced [2Fe-2S] ferredoxin + Oxygen + 2 H+ <=> 3,4-Dihydroxy-5-polyprenylbenzoate + 2 Oxidized [2Fe-2S] ferredoxin + H2O (R08770, EC 1.14.15.45). Catalysed by 4-hydroxy-3-polyprenylbenzoate 5-hydroxylase / 2-methoxy-6-polyprenylphenol 4-hydroxylase: Coq6 (136344726).
3. 3,4-Dihydroxy-5-polyprenylbenzoate => 3-Methoxy-4-hydroxy-5-polyprenylbenzoate. 3,4-Dihydroxy-5-polyprenylbenzoate + S-Adenosyl-L-methionine <=> 3-Methoxy-4-hydroxy-5-polyprenylbenzoate + S-Adenosyl-L-homocysteine (R08771, EC 2.1.1.114). Catalysed by polyprenyldihydroxybenzoate methyltransferase / 3-demethylubiquinol 3-O-methyltransferase: Coq3 (136341812).
4. 3-Methoxy-4-hydroxy-5-polyprenylbenzoate => 2-Polyprenyl-6-methoxyphenol. 3-Methoxy-4-hydroxy-5-polyprenylbenzoate <=> 2-Polyprenyl-6-methoxyphenol + CO2 (R08772, EC 4.1.1.130). Catalysed by 4-hydroxy-3-methoxy-5-polyprenylbenzoate decarboxylase: Coq4 (136339475).
5. 2-Polyprenyl-6-methoxyphenol => 2-Methoxy-6-all-trans-polyprenyl-1,4-benzoquinol. 2-Polyprenyl-6-methoxyphenol + 2 Reduced [2Fe-2S] ferredoxin + Oxygen + 2 H+ <=> 2-Methoxy-6-all-trans-polyprenyl-1,4-benzoquinol + 2 Oxidized [2Fe-2S] ferredoxin + H2O (R13426, EC 1.14.15.46). Catalysed by 4-hydroxy-3-polyprenylbenzoate 5-hydroxylase / 2-methoxy-6-polyprenylphenol 4-hydroxylase: Coq6.
6. 2-Methoxy-6-all-trans-polyprenyl-1,4-benzoquinol => 5-Methoxy-2-methyl-3-(all-trans-polyprenyl)benzene-1,4-diol. S-Adenosyl-L-methionine + 2-Methoxy-6-all-trans-polyprenyl-1,4-benzoquinol <=> S-Adenosyl-L-homocysteine + 5-Methoxy-2-methyl-3-(all-trans-polyprenyl)benzene-1,4-diol (R09737, EC 2.1.1.201). Catalysed by 2-methoxy-6-polyprenyl-1,4-benzoquinol methylase: Coq5 (136345113).
7. 5-Methoxy-2-methyl-3-(all-trans-polyprenyl)benzene-1,4-diol <=> 2-Polyprenyl-3-methyl-6-methoxy-1,4-benzoquinone. Reaction R13456.
8. 2-Polyprenyl-3-methyl-6-methoxy-1,4-benzoquinone => 2-Polyprenyl-3-methyl-5-hydroxy-6-methoxy-1,4-benzoquinone. 2-Polyprenyl-3-methyl-6-methoxy-1,4-benzoquinone + NADH + Oxygen <=> 2-Polyprenyl-3-methyl-5-hydroxy-6-methoxy-1,4-benzoquinone + NAD+ + H2O (R13408, EC 1.14.13.253). Catalysed by 3-demethoxyubiquinone 3-hydroxylase (NADH): Coq7 (136345774).
9. 2-Polyprenyl-3-methyl-5-hydroxy-6-methoxy-1,4-benzoquinone <=> Ubiquinone. 2-Polyprenyl-3-methyl-5-hydroxy-6-methoxy-1,4-benzoquinone + S-Adenosyl-L-methionine <=> Ubiquinone + S-Adenosyl-L-homocysteine (R08781, EC 2.1.1.64). Catalysed by polyprenyldihydroxybenzoate methyltransferase / 3-demethylubiquinol 3-O-methyltransferase: Coq3.

Further reactions
- Vitamin K1 epoxide => Phylloquinone. Phylloquinone + Oxidized dithiothreitol + H2O <=> Vitamin K1 epoxide + Dithiothreitol (R03511, EC 1.17.4.4). Catalysed by vitamin-K-epoxide reductase (warfarin-sensitive): Vkor (136347318).
- 2,3-Epoxymenaquinone => Menaquinone. 2,3-Epoxymenaquinone + Dithiothreitol <=> Menaquinone + Oxidized dithiothreitol + H2O (R09992, EC 1.17.4.4). Catalysed by vitamin-K-epoxide reductase (warfarin-sensitive): Vkor.
- L-Tyrosine => 3-(4-Hydroxyphenyl)pyruvate. L-Tyrosine + 2-Oxoglutarate <=> 3-(4-Hydroxyphenyl)pyruvate + L-Glutamate (R00734, EC 2.6.1.5). Catalysed by tyrosine aminotransferase: Tat (136341141).
- 2-Hexaprenyl-3-methyl-5-hydroxy-6-methoxy-1,4-benzoquinone => Ubiquinone. 2-Hexaprenyl-3-methyl-5-hydroxy-6-methoxy-1,4-benzoquinone + S-Adenosyl-L-methionine <=> Ubiquinone-6 + S-Adenosyl-L-homocysteine (R02175, EC 2.1.1.64). Catalysed by polyprenyldihydroxybenzoate methyltransferase / 3-demethylubiquinol 3-O-methyltransferase: Coq3.
- S-Adenosyl-L-methionine + 3-Demethylubiquinone-9 <=> S-Adenosyl-L-homocysteine + Ubiquinone-9 (R07235, EC 2.1.1.64). Catalysed by polyprenyldihydroxybenzoate methyltransferase / 3-demethylubiquinol 3-O-methyltransferase: Coq3.
- 2-Polyprenyl-6-methoxyphenol + Oxygen <=> 2-Polyprenyl-6-methoxy-1,4-benzoquinone + H2O (R08773, EC 1.14.13.-). Catalysed by 4-hydroxy-3-polyprenylbenzoate 5-hydroxylase / 2-methoxy-6-polyprenylphenol 4-hydroxylase: Coq6.
- 2-Polyprenyl-6-methoxy-1,4-benzoquinone + S-Adenosyl-L-methionine <=> 2-Polyprenyl-3-methyl-6-methoxy-1,4-benzoquinone + S-Adenosyl-L-homocysteine (R08774). Catalysed by 2-methoxy-6-polyprenyl-1,4-benzoquinol methylase: Coq5.

Name of this pathway: Ubiquinone and other terpenoid-quinone biosynthesis - Euwallacea fornicatus (polyphagous shot-hole borer)
KEGG pathway efor00130
Class: Metabolism > Metabolism of cofactors and vitamins

Modules complete in this genome
- Ubiquinone biosynthesis, eukaryotes, 4-hydroxybenzoate + polyprenyl-PP => ubiquinone (M00128)
